Organism: Mus musculus (translated from human by orthology)
Evidence: text mining, prediction, high-throughput screens or automatic expansion of pathway diagrams; not curated as such by hand

Text-mined or predicted regulation:
- Bmal1 (Basic helix-loop-helix ARNT-like protein 1) induces transcription of [this gene product] [GEREDB; PMID 19286518]
- Neurod1 (Neurogenic differentiation factor 1) induces transcription of [this gene product] [ExTRI; PMID 18669596]
- Rorb (Nuclear receptor ROR-beta) induces transcription of [this gene product] [ExTRI; PMID 18669596]
- Transcription factors without a cited paper, each regulates transcription of [this gene product]: Ccnt2 [ENCODE-proximal]; Cebpa, Ctcf, E2f1, E2f4, Egr1, Esr1, Ets1, Fos, Foxa1, Gata2, Gata3, Hnf4a, Mitf, Stat1, Tal1, Tfap2c, Znf263 [PAZAR, DoRothEA confidence D]; Mef2c, Smad5, Srebf1, Tcf7, Znf318 [ReMap, DoRothEA confidence D]

Target: Nampt
Identifier: Q99KQ4
Protein name: Nicotinamide phosphoribosyltransferase